A KEGG organism pathway
Organism: Acidithiobacillus caldus ATCC 51756 (Prokaryotes > Bacteria > other Pseudomonadota > Acidithiobacillus)
Genes are placed on KEGG's reference pathway by orthology. The organism may not use every step.

## Reaction sequence 1 (genes listed for only part of it)
Step 1: 5-Phospho-alpha-D-ribose 1-diphosphate <=> 1-(5-Phospho-D-ribosyl)-ATP. 1-(5-Phospho-D-ribosyl)-ATP + Diphosphate <=> ATP + 5-Phospho-alpha-D-ribose 1-diphosphate (R01071, EC 2.4.2.17). Catalysed by ATP phosphoribosyltransferase: Acaty_c0383; ATP phosphoribosyltransferase regulatory subunit: Acaty_c1537.
Step 2: 1-(5-Phospho-D-ribosyl)-ATP => Phosphoribosyl-AMP. 1-(5-Phospho-D-ribosyl)-ATP + H2O <=> Phosphoribosyl-AMP + Diphosphate (R04035, EC 3.6.1.31). Catalysed by phosphoribosyl-AMP cyclohydrolase / phosphoribosyl-ATP pyrophosphohydrolase: Acaty_c0376.
Step 3: Phosphoribosyl-AMP => 5-(5-Phospho-D-ribosylaminoformimino)-1-(5-phosphoribosyl)-imidazole-4-carboxamide. Phosphoribosyl-AMP + H2O <=> 5-(5-Phospho-D-ribosylaminoformimino)-1-(5-phosphoribosyl)-imidazole-4-carboxamide (R04037, EC 3.5.4.19). Catalysed by phosphoribosyl-AMP cyclohydrolase / phosphoribosyl-ATP pyrophosphohydrolase: Acaty_c0376.
Step 4: 5-(5-Phospho-D-ribosylaminoformimino)-1-(5-phosphoribosyl)-imidazole-4-carboxamide <=> N-(5'-Phospho-D-1'-ribulosylformimino)-5-amino-1-(5''-phospho-D-ribosyl)-4-imidazolecarboxamide (R04640, EC 5.3.1.16). Catalysed by phosphoribosylformimino-5-aminoimidazole carboxamide ribotide isomerase: Acaty_c0378.
Step 5: N-(5'-Phospho-D-1'-ribulosylformimino)-5-amino-1-(5''-phospho-D-ribosyl)-4-imidazolecarboxamide => D-erythro-1-(Imidazol-4-yl)glycerol 3-phosphate. N-(5'-Phospho-D-1'-ribulosylformimino)-5-amino-1-(5''-phospho-D-ribosyl)-4-imidazolecarboxamide + L-Glutamine <=> D-erythro-1-(Imidazol-4-yl)glycerol 3-phosphate + 1-(5'-Phosphoribosyl)-5-amino-4-imidazolecarboxamide + L-Glutamate (R04558, EC 4.3.2.10). Catalysed by imidazole glycerol-phosphate synthase subunit HisF: Acaty_c0377; imidazole glycerol-phosphate synthase subunit HisH: Acaty_c0379.
Step 6: D-erythro-1-(Imidazol-4-yl)glycerol 3-phosphate => 3-(Imidazol-4-yl)-2-oxopropyl phosphate. D-erythro-1-(Imidazol-4-yl)glycerol 3-phosphate <=> 3-(Imidazol-4-yl)-2-oxopropyl phosphate + H2O (R03457, EC 4.2.1.19). Catalysed by imidazoleglycerol-phosphate dehydratase: Acaty_c0380.
Step 7: 3-(Imidazol-4-yl)-2-oxopropyl phosphate <=> L-Histidinol phosphate. L-Histidinol phosphate + 2-Oxoglutarate <=> 3-(Imidazol-4-yl)-2-oxopropyl phosphate + L-Glutamate (R03243, EC 2.6.1.9). Catalysed by histidinol-phosphate aminotransferase: Acaty_c0381, Acaty_c1155.
Step 8: L-Histidinol phosphate => L-Histidinol. Reaction R03013. No gene is listed for this step.
Step 9: L-Histidinol => L-Histidinal. L-Histidinol + NAD+ <=> L-Histidinal + NADH + H+ (R03012, EC 1.1.1.23). Catalysed by histidinol dehydrogenase: Acaty_c0382.
Step 10: L-Histidinal => L-Histidine. L-Histidinal + H2O + NAD+ <=> L-Histidine + NADH + H+ (R01163, EC 1.1.1.23). Catalysed by histidinol dehydrogenase: Acaty_c0382.

## Compounds on the reference map, across all species
L-Glutamate; 2-Oxoglutarate; L-Aspartate; 5-Phospho-alpha-D-ribose 1-diphosphate; L-Histidine; Carnosine; Histamine; N-Formimino-L-glutamate; Urocanate; L-Histidinol; N-Formyl-L-aspartate; N-Formyl-L-glutamate; L-Histidinol phosphate; N(pi)-Methyl-L-histidine; beta-Alanyl-N(pi)-methyl-L-histidine; 3-(Imidazol-4-yl)-2-oxopropyl phosphate; L-Histidinal; 1-(5-Phospho-D-ribosyl)-ATP; Phosphoribosyl-AMP; Imidazole-4-acetate; Imidazol-5-yl-pyruvate; N-Formimino-L-aspartate; 4-Imidazolone-5-propanoate; 1-(5-Phosphoribosyl)imidazole-4-acetate; D-erythro-1-(Imidazol-4-yl)glycerol 3-phosphate; 1-(5'-Phosphoribosyl)-5-amino-4-imidazolecarboxamide; 5-(5-Phospho-D-ribosylaminoformimino)-1-(5-phosphoribosyl)-imidazole-4-carboxamide; N-(5'-Phospho-D-1'-ribulosylformimino)-5-amino-1-(5''-phospho-D-ribosyl)-4-imidazolecarboxamide; N-Methylhistamine; Imidazole-4-acetaldehyde; (1-Ribosylimidazole)-4-acetate; 4-Imidazolone-5-acetate; 4-(beta-Acetylaminoethyl)imidazole; Hydantoin-5-propionate; Imidazole lactate; Ergothioneine; Thiourocanic acid; 4-Oxoglutaramate; Hercynine; Methylimidazole acetaldehyde; Methylimidazoleacetic acid; N-Carbamyl-L-glutamate; Isoglutamine; Formylisoglutamine; Dihydrourocanate; S-(Hercyn-2-yl)-L-cysteine S-oxide; gamma-L-Glutamyl-S-(hercyn-2-yl)-L-cysteine S-oxide

Name of this pathway: Histidine metabolism - Acidithiobacillus caldus ATCC 51756
KEGG pathway acz00340
Class: Metabolism > Amino acid metabolism

## Modules complete in this genome
Histidine biosynthesis, PRPP => histidine (M00026)

## Related pathways
Pentose phosphate pathway; Purine metabolism; Alanine, aspartate and glutamate metabolism
